MapMan bin: Protein biosynthesis > aminoacyl-tRNA synthetase activities > threonine-tRNA ligase
Species: Digitaria exilis
Database: MapMan bin assignment (PLAZA 5.0)
Identifier: 17.2.19
Parent bin: Protein biosynthesis > aminoacyl-tRNA synthetase activities

Genes assigned to this bin (6):
Dexi2B01G0030520 Dexi6A01G0009000 Dexi6B01G0007740 Dexi8A01G0016840 Dexi8B01G0015130 DexiUA01G0013550
